Minicystis-rosea (paromita98/RECONSTRUCTION-OF-GENOME-SCALE-METABOLIC-MODEL): molybdenum cofactor biosynthesis
Organism: Minicystis rosea
3 reactions and 9 genes.

reaction | equation | compartment | EC | gene rule | PMID
ATP phosphohydrolase (protein-secreting) | H2O + ATP => H+ + ADP + Phosphate | cytosol | 7.1.2.2, 3.6.3.14 | NZ_CP016211_1_11247843_11249516 or NZ_CP016211_1_10067800_10068834 or NZ_CP016211_1_12942304_12941300 or NZ_CP016211_1_139702_138959 or NZ_CP016211_1_3291309_3293051 or NZ_CP016211_1_5379507_5378080 or NZ_CP016211_1_9443324_9441858 | -
ABC-type manganese permease complex | H2O [cytosol] + ATP [cytosol] + Mn2+ [extracellular space] => H+ [cytosol] + ADP [cytosol] + Phosphate [cytosol] + Mn2+ [cytosol] | several | 3.6.3.35, 3.A.1.15.-, 7.2.2.c | NZ_CP016211_1_2235930_2233195 or NZ_CP016211_1_48031_50601 | -
ATP phosphohydrolase (molybdate-importing) | H2O [cytosol] + ATP [cytosol] + Molybdate [extracellular space] => H+ [cytosol] + ADP [cytosol] + Phosphate [cytosol] + Molybdate [cytosol] | several | 3.6.3.29, 3.A.1.8.- | - | -

Genes: NZ_CP016211_1_11247843_11249516, NZ_CP016211_1_10067800_10068834, NZ_CP016211_1_12942304_12941300, NZ_CP016211_1_139702_138959, NZ_CP016211_1_3291309_3293051, NZ_CP016211_1_5379507_5378080, NZ_CP016211_1_9443324_9441858, NZ_CP016211_1_2235930_2233195, NZ_CP016211_1_48031_50601